C4 photosynthetic carbon assimilation cycle, NADP-ME type

Organism: Miscanthus sinensis
Source: MsinensisCyc enzyme list, placed on PMN pathways by enzyme name (computationally predicted pathway/genome database)

Identifier: PWY-241
Synonyms: PCA cycle; C4 photosynthesis
Pathway class: Photosynthesis
Expected taxonomic range: Embryophyta
Evidence in the reference record: computational

Summary (from the reference record of this pathway):
RUBISCO (ribulose bisphosphate carboxylase/oxygenase) has both carboxylase (photosynthetic CO2 fixation) and oxygenase (photorespiration) activity. The carboxylase activity requires high CO2/O2 ratio to fix CO2, whereas the oxygenase activity acts at a decreased CO2/O2 ratio. At the time of RUBISCO's first evolution, atmospheric CO2 concentration was very high and favored carboxylase activity. However, later in evolution, atmospheric O2 began to rise and RUBISCO oxygenase activity increased while carboxylase activity decreased. At current CO2 levels, photorespiration can reduce photosynthesis by more than 40%. C4 plants have evolved to response to lowered CO2 level. The C4 photosynthetic carbon assimilation cycle transports CO2 from mesophyll cells to bundle sheath cells via C4 acids and generates a much higher concentration of CO2 in the bundle sheath cells. The result is a suppression of photorespiration and the maximization of photosynthesis. There are three variations of the C4 photosynthetic carbon assimilation cycle. Here the presented one is the so-called NADP-ME (NADP-malic enzyme) variant, found in major C4 crops such as maize, sorghum, and sugar cane.

Reaction steps:
1. pyruvate + phosphate + ATP <=> H+ + phosphoenolpyruvate + AMP + diphosphate (EC 2.7.9.1; PYRUVATEORTHOPHOSPHATE-DIKINASE-RXN)
   enzyme: pyruvate phosphate dikinase, encoded by Misin16G135700, MisinT543000, Misin17G136200
   follows step 6, 5
2. phosphoenolpyruvate + hydrogen carbonate => phosphate + oxaloacetate (EC 4.1.1.31; PEPCARBOX-RXN)
   enzyme: phosphoenolpyruvate carboxylase, encoded by Misin06G054300, Misin05G099900, Misin05G277200, Misin07G325900, Misin05G233100, Misin19G067600, Misin04G150400, Misin19G154100, Misin13G093300, Misin03G139300, MisinT442800, Misin18G159600, Misin06G268600
3. H+ + NADPH + oxaloacetate <=> (S)-malate + NADP+ (EC 1.1.1.82; MALATE-DEHYDROGENASE-NADP+-RXN)
   enzyme: malate dehydrogenase (NADP), encoded by Misin16G080600, Misin06G059700, Misin06G234900, MisinT119300, Misin08G236600, Misin05G273100, Misin05G037600, Misin02G415900, Misin07G271500, Misin05G037500, MisinT236000, Misin05G251700, Misin04G147800, Misin04G032200, Misin13G145300, Misin13G145200, Misin06G032000, Misin06G253000, Misin17G099400, Misin17G084000, Misin06G026800, Misin07G271600, MisinT385600
4. (S)-malate => (S)-malate [out] (TRANS-RXN-374)
   no enzyme is linked to this step in the database
5. (S)-malate + NADP+ => pyruvate + CO2 + NADPH (EC 1.1.1.40; MALIC-NADP-RXN)
   enzyme: malate dehydrogenase, encoded by Misin16G080600, Misin16G242900, Misin06G059700, Misin11G166100, Misin06G234900, MisinT119300, Misin11G220600, Misin12G183800, Misin08G236600, Misin05G273100, Misin05G037600, Misin02G415900, Misin07G302700, Misin02G051600, Misin15G195400, Misin05G037500, MisinT236000, Misin05G251700, Misin05G233400, Misin02G449400, Misin02G199000, Misin01G201500, Misin01G073400, Misin04G147800, Misin04G275200, Misin04G032200, Misin04G292200, Misin13G113800, Misin13G145300, Misin03G269800, Misin13G145200, Misin14G153100, Misin03G345600, Misin06G032000, Misin17G250400, Misin14G098700, Misin06G253000, Misin17G099400, Misin17G084000, Misin06G026800, Misin07G271600, MisinT385600
   follows step 3
6. pyruvate [in] => pyruvate [out] (TRANS-RXN0-570; location: inner membrane (sensu Gram-negative Bacteria))
   no enzyme is linked to this step in the database
7. hydrogen carbonate + H+ <=> CO2 + H2O (EC 4.2.1.1; RXN0-5224)
   enzyme: carbonic anhydrase, encoded by Misin06G212100, Misin11G037300, Misin12G070900, MisinT325400, Misin05G238000, Misin07G284900, Misin08G153700, Misin05G133600, Misin06G212200, Misin05G238100, Misin05G238300, Misin05G238400, Misin04G211900, Misin10G023700, Misin13G135200, Misin13G134900, Misin09G008100, Misin03G198200, Misin03G203700, Misin03G208700, Misin13G134800, Misin09G079000, Misin06G212300, Misin07G287800, Misin06G212500, Misin18G187400, Misin11G067800

Genes (86): Misin16G135700, MisinT543000, Misin17G136200, Misin06G054300, Misin05G099900, Misin05G277200, Misin07G325900, Misin05G233100, Misin19G067600, Misin04G150400, Misin19G154100, Misin13G093300, Misin03G139300, MisinT442800, Misin18G159600, Misin06G268600, Misin16G080600, Misin06G059700, Misin06G234900, MisinT119300, Misin08G236600, Misin05G273100, Misin05G037600, Misin02G415900, Misin07G271500, Misin05G037500, MisinT236000, Misin05G251700, Misin04G147800, Misin04G032200, Misin13G145300, Misin13G145200, Misin06G032000, Misin06G253000, Misin17G099400, Misin17G084000, Misin06G026800, Misin07G271600, MisinT385600, Misin16G242900, Misin11G166100, Misin11G220600, Misin12G183800, Misin07G302700, Misin02G051600, Misin15G195400, Misin05G233400, Misin02G449400, Misin02G199000, Misin01G201500, Misin01G073400, Misin04G275200, Misin04G292200, Misin13G113800, Misin03G269800, Misin14G153100, Misin03G345600, Misin17G250400, Misin14G098700, Misin06G212100, Misin11G037300, Misin12G070900, MisinT325400, Misin05G238000, Misin07G284900, Misin08G153700, Misin05G133600, Misin06G212200, Misin05G238100, Misin05G238300, Misin05G238400, Misin04G211900, Misin10G023700, Misin13G135200, Misin13G134900, Misin09G008100, Misin03G198200, Misin03G203700, Misin03G208700, Misin13G134800, Misin09G079000, Misin06G212300, Misin07G287800, Misin06G212500, Misin18G187400, Misin11G067800
